Carnitine metabolism in Paraburkholderia diazotrophica

Class: Amine and polyamine metabolism. Proteins placed by automatic annotation (unreviewed entries).

Member: carnitine 3-dehydrogenase (EC 1.1.1.108). Genes: SAMN05192539_103750 (A0A1H7E4D6)
  carnitine + NAD(+) = 3-dehydrocarnitine + NADH + H(+) [RHEA:19265]
